MapMan bin: DNA damage response > DNA repair polymerase activities > DNA polymerase zeta heterodimer
Species: Durio zibethinus
Database: MapMan bin assignment (PLAZA 5.0)
Identifier: 14.2.6
Parent bin: DNA damage response > DNA repair polymerase activities
Child terms with annotated genes: DNA damage response > DNA repair polymerase activities > DNA polymerase zeta heterodimer > catalytic subunit REV3 (1)

DNA damage response > DNA repair polymerase activities > DNA polymerase zeta heterodimer > catalytic subunit REV3 (1):
- Duzib177G0068
